Tetrahydrofolate interconversion in Qipengyuania atrilutea

Class: One-carbon metabolism. Proteins placed by automatic annotation (unreviewed entries).

Member: glycine hydroxymethyltransferase (EC 2.1.2.1); D-alanine 2-hydroxymethyltransferase (EC 2.1.2.7). Genes: glyA (HUV48_01715, A0A850H1B1)
  (6R)-5,10-methylene-5,6,7,8-tetrahydrofolate + glycine + H2O = (6S)-5,6,7,8-tetrahydrofolate + L-serine [RHEA:15481]
  (6R)-5,10-methylene-5,6,7,8-tetrahydrofolate + D-alanine + H2O = 2-methylserine + (6S)-5,6,7,8-tetrahydrofolate [RHEA:10064]
Member: methylenetetrahydrofolate reductase (NADH) (EC 1.5.1.54); methylenetetrahydrofolate reductase [NAD(P)H] (EC 1.5.1.20). Genes: metF (HUV48_10990, A0A850H5U0)
  (6S)-5-methyl-5,6,7,8-tetrahydrofolate + NAD(+) = (6R)-5,10-methylene-5,6,7,8-tetrahydrofolate + NADH + H(+) [RHEA:19821]
Member: methenyltetrahydrofolate cyclohydrolase (EC 3.5.4.9); methylenetetrahydrofolate dehydrogenase (NADP(+)) (EC 1.5.1.5). Genes: folD (HUV48_07750, A0A850GZ30)
  (6R)-5,10-methenyltetrahydrofolate + H2O = (6R)-10-formyltetrahydrofolate + H(+) [RHEA:23700]
  (6R)-5,10-methylene-5,6,7,8-tetrahydrofolate + NADP(+) = (6R)-5,10-methenyltetrahydrofolate + NADPH [RHEA:22812]
